Organism: Cryobacterium serini. Proteins placed by automatic annotation (unreviewed entries).

Sub-pathway: ppGpp from GTP
Step 1 of 2: GTP diphosphokinase (EC 2.7.6.5). Genes: E3T51_07130 (A0A4R9BQQ2)
  GTP + ATP = guanosine 3'-diphosphate 5'-triphosphate + AMP [RHEA:22088]

Pathway: ppGpp biosynthesis (purine metabolism) in Cryobacterium serini.
